CDP-diacylglycerol biosynthesis in Poecilia formosa

Class: Phospholipid metabolism. Proteins placed by automatic annotation (unreviewed entries).

Sub-pathway: CDP-diacylglycerol from sn-glycerol 3-phosphate
Step 1 of 3: glycerol-3-phosphate 1-O-acyltransferase (EC 2.3.1.15). Genes: ENSPFOG00000005430.2 (A0A087XIB8)
  sn-glycerol 3-phosphate + an acyl-CoA = a 1-acyl-sn-glycero-3-phosphate + CoA [RHEA:15325]
  sn-glycerol 3-phosphate + hexadecanoyl-CoA = 1-hexadecanoyl-sn-glycero-3-phosphate + CoA [RHEA:35723]
  sn-glycerol 3-phosphate + (9Z)-octadecenoyl-CoA = 1-(9Z-octadecenoyl)-sn-glycero-3-phosphate + CoA [RHEA:37199]
  dodecanoyl-CoA + sn-glycerol 3-phosphate = 1-dodecanoyl-sn-glycerol 3-phosphate + CoA [RHEA:35727]
  (9Z,12Z)-octadecadienoyl-CoA + sn-glycerol 3-phosphate = 1-(9Z,12Z)-octadecadienoyl-sn-glycero-3-phosphate + CoA [RHEA:37203]
  sn-glycerol 3-phosphate + octadecanoyl-CoA = 1-octadecanoyl-sn-glycero-3-phosphate + CoA [RHEA:37195]
  1-acyl-sn-glycero-3-phospho-(1'-sn-glycerol) + an acyl-CoA = a 1,2-diacyl-sn-glycero-3-phospho-(1'-sn-glycerol) + CoA [RHEA:33203]
Step 1 of 3: glycerol-3-phosphate 1-O-acyltransferase (EC 2.3.1.15). Genes: ENSPFOG00000005430.2 (A0A096M2G7)
  sn-glycerol 3-phosphate + an acyl-CoA = a 1-acyl-sn-glycero-3-phosphate + CoA [RHEA:15325]
  sn-glycerol 3-phosphate + hexadecanoyl-CoA = 1-hexadecanoyl-sn-glycero-3-phosphate + CoA [RHEA:35723]
  sn-glycerol 3-phosphate + (9Z)-octadecenoyl-CoA = 1-(9Z-octadecenoyl)-sn-glycero-3-phosphate + CoA [RHEA:37199]
  (9Z,12Z)-octadecadienoyl-CoA + sn-glycerol 3-phosphate = 1-(9Z,12Z)-octadecadienoyl-sn-glycero-3-phosphate + CoA [RHEA:37203]
  dodecanoyl-CoA + sn-glycerol 3-phosphate = 1-dodecanoyl-sn-glycerol 3-phosphate + CoA [RHEA:35727]
  sn-glycerol 3-phosphate + octadecanoyl-CoA = 1-octadecanoyl-sn-glycero-3-phosphate + CoA [RHEA:37195]
  1-acyl-sn-glycero-3-phospho-(1'-sn-glycerol) + an acyl-CoA = a 1,2-diacyl-sn-glycero-3-phospho-(1'-sn-glycerol) + CoA [RHEA:33203]
Step 3 of 3: phosphatidate cytidylyltransferase (EC 2.7.7.41). Genes: ENSPFOG00000012866.1 (A0A087Y4H3)
  a 1,2-diacyl-sn-glycero-3-phosphate + CTP + H(+) = a CDP-1,2-diacyl-sn-glycerol + diphosphate [RHEA:16229]
Step 3 of 3: phosphatidate cytidylyltransferase (EC 2.7.7.41). Genes: ENSPFOG00000010795.2 (A0A087XYW9)
  a 1,2-diacyl-sn-glycero-3-phosphate + CTP + H(+) = a CDP-1,2-diacyl-sn-glycerol + diphosphate [RHEA:16229]
  1,2-di-(5Z,8Z,11Z,14Z)-eicosatetraenoyl-sn-glycero-3-phosphate + CTP + H(+) = 1,2-di-(5Z,8Z,11Z,14Z-eicosatetraenoyl)-sn-glycero-3-cytidine-5'-diphosphate + diphosphate [RHEA:45656]
  1-octadecanoyl-2-(5Z,8Z,11Z,14Z-eicosatetraenoyl)-sn-glycero-3-phosphate + CTP + H(+) = 1-octadecanoyl-2-(5Z,8Z,11Z,14Z-eicosatetraenoyl)-sn-glycero-3-cytidine-5'-diphosphate + diphosphate [RHEA:45648]
  1-octadecanoyl-2-(9Z-octadecenoyl)-sn-glycero-3-phosphate + CTP + H(+) = 1-octadecanoyl-2-(9Z-octadecenoyl)-sn-glycero-3-cytidine-5'-diphosphate + diphosphate [RHEA:45664]
  1-hexadecanoyl-2-(5Z,8Z,11Z,14Z-eicosatetraenoyl)-sn-glycero-3-phosphate + CTP + H(+) = 1-hexadecanoyl-2-(5Z,8Z,11Z,14Z-eicosatetraenoyl)-sn-glycero-3-cytidine-5'-diphosphate + diphosphate [RHEA:45652]
  1,2-di-(9Z,12Z-octadecadienoyl)-sn-glycero-3-phosphate + CTP + H(+) = 1,2-di-(9Z,12Z-octadecadienoyl)-sn-glycero-3-cytidine-5'-diphosphate + diphosphate [RHEA:45672]
  1,2-di-(9Z-octadecenoyl)-sn-glycero-3-phosphate + CTP + H(+) = 1,2-di-(9Z-octadecenoyl)-sn-glycero-3-cytidine-5'-diphosphate + diphosphate [RHEA:45676]
  1-octadecanoyl-2-(9Z,12Z-octadecadienoyl)-sn-glycero-3-phosphate + CTP + H(+) = 1-octadecanoyl-2-(9Z,12Z-octadecadienoyl)-sn-glycero-3-cytidine-5'-diphosphate + diphosphate [RHEA:45660]
  1-octadecanoyl-2-(4Z,7Z,10Z,13Z,16Z,19Z-docosahexaenoyl)-sn-glycero-3-phosphate + CTP + H(+) = 1-octadecanoyl-2-(4Z,7Z,10Z,13Z,16Z,19Z-docosahexaenoyl)-sn-glycero-3-cytidine-5'-diphosphate + diphosphate [RHEA:45668]
Step 3 of 3: phosphatidate cytidylyltransferase (EC 2.7.7.41). Genes: ENSPFOG00000004128.2 (A0A087XEF6)
  a 1,2-diacyl-sn-glycero-3-phosphate + CTP + H(+) = a CDP-1,2-diacyl-sn-glycerol + diphosphate [RHEA:16229]
  1,2-di-(5Z,8Z,11Z,14Z)-eicosatetraenoyl-sn-glycero-3-phosphate + CTP + H(+) = 1,2-di-(5Z,8Z,11Z,14Z-eicosatetraenoyl)-sn-glycero-3-cytidine-5'-diphosphate + diphosphate [RHEA:45656]
  1-octadecanoyl-2-(9Z-octadecenoyl)-sn-glycero-3-phosphate + CTP + H(+) = 1-octadecanoyl-2-(9Z-octadecenoyl)-sn-glycero-3-cytidine-5'-diphosphate + diphosphate [RHEA:45664]
  1-octadecanoyl-2-(9Z,12Z-octadecadienoyl)-sn-glycero-3-phosphate + CTP + H(+) = 1-octadecanoyl-2-(9Z,12Z-octadecadienoyl)-sn-glycero-3-cytidine-5'-diphosphate + diphosphate [RHEA:45660]
  1,2-di-(9Z,12Z-octadecadienoyl)-sn-glycero-3-phosphate + CTP + H(+) = 1,2-di-(9Z,12Z-octadecadienoyl)-sn-glycero-3-cytidine-5'-diphosphate + diphosphate [RHEA:45672]
  1,2-di-(9Z-octadecenoyl)-sn-glycero-3-phosphate + CTP + H(+) = 1,2-di-(9Z-octadecenoyl)-sn-glycero-3-cytidine-5'-diphosphate + diphosphate [RHEA:45676]
  1-hexadecanoyl-2-(5Z,8Z,11Z,14Z-eicosatetraenoyl)-sn-glycero-3-phosphate + CTP + H(+) = 1-hexadecanoyl-2-(5Z,8Z,11Z,14Z-eicosatetraenoyl)-sn-glycero-3-cytidine-5'-diphosphate + diphosphate [RHEA:45652]
  1-octadecanoyl-2-(5Z,8Z,11Z,14Z-eicosatetraenoyl)-sn-glycero-3-phosphate + CTP + H(+) = 1-octadecanoyl-2-(5Z,8Z,11Z,14Z-eicosatetraenoyl)-sn-glycero-3-cytidine-5'-diphosphate + diphosphate [RHEA:45648]
  1-octadecanoyl-2-(4Z,7Z,10Z,13Z,16Z,19Z-docosahexaenoyl)-sn-glycero-3-phosphate + CTP + H(+) = 1-octadecanoyl-2-(4Z,7Z,10Z,13Z,16Z,19Z-docosahexaenoyl)-sn-glycero-3-cytidine-5'-diphosphate + diphosphate [RHEA:45668]
Step 3 of 3: phosphatidate cytidylyltransferase (EC 2.7.7.41). Genes: ENSPFOG00000010795.2 (A0A096LWD7)
  a 1,2-diacyl-sn-glycero-3-phosphate + CTP + H(+) = a CDP-1,2-diacyl-sn-glycerol + diphosphate [RHEA:16229]
  1-octadecanoyl-2-(9Z,12Z-octadecadienoyl)-sn-glycero-3-phosphate + CTP + H(+) = 1-octadecanoyl-2-(9Z,12Z-octadecadienoyl)-sn-glycero-3-cytidine-5'-diphosphate + diphosphate [RHEA:45660]
  1-octadecanoyl-2-(5Z,8Z,11Z,14Z-eicosatetraenoyl)-sn-glycero-3-phosphate + CTP + H(+) = 1-octadecanoyl-2-(5Z,8Z,11Z,14Z-eicosatetraenoyl)-sn-glycero-3-cytidine-5'-diphosphate + diphosphate [RHEA:45648]
  1-octadecanoyl-2-(9Z-octadecenoyl)-sn-glycero-3-phosphate + CTP + H(+) = 1-octadecanoyl-2-(9Z-octadecenoyl)-sn-glycero-3-cytidine-5'-diphosphate + diphosphate [RHEA:45664]
  1,2-di-(9Z,12Z-octadecadienoyl)-sn-glycero-3-phosphate + CTP + H(+) = 1,2-di-(9Z,12Z-octadecadienoyl)-sn-glycero-3-cytidine-5'-diphosphate + diphosphate [RHEA:45672]
  1,2-di-(9Z-octadecenoyl)-sn-glycero-3-phosphate + CTP + H(+) = 1,2-di-(9Z-octadecenoyl)-sn-glycero-3-cytidine-5'-diphosphate + diphosphate [RHEA:45676]
  1-hexadecanoyl-2-(5Z,8Z,11Z,14Z-eicosatetraenoyl)-sn-glycero-3-phosphate + CTP + H(+) = 1-hexadecanoyl-2-(5Z,8Z,11Z,14Z-eicosatetraenoyl)-sn-glycero-3-cytidine-5'-diphosphate + diphosphate [RHEA:45652]
  1-octadecanoyl-2-(4Z,7Z,10Z,13Z,16Z,19Z-docosahexaenoyl)-sn-glycero-3-phosphate + CTP + H(+) = 1-octadecanoyl-2-(4Z,7Z,10Z,13Z,16Z,19Z-docosahexaenoyl)-sn-glycero-3-cytidine-5'-diphosphate + diphosphate [RHEA:45668]
  1,2-di-(5Z,8Z,11Z,14Z)-eicosatetraenoyl-sn-glycero-3-phosphate + CTP + H(+) = 1,2-di-(5Z,8Z,11Z,14Z-eicosatetraenoyl)-sn-glycero-3-cytidine-5'-diphosphate + diphosphate [RHEA:45656]
